Organism: Moritella viscosa, genome GCA_000953735.1 (Gammaproteobacteria); 7 of 8 orthologous groups of one pathway present.

- Zwf, Glucose-6-phosphate dehydrogenase (COG0364; EC 1.1.1.49): MVIS_1593 (CED59577.1, 493 aa)
  D-glucose 6-phosphate + NADP(+) = 6-phospho-D-glucono-1,5-lactone + NADPH + H(+)
- Pgl, 6-phosphogluconolactonase (COG0363; EC 3.1.1.31): MVIS_1083 (CED59086.1, 269 aa), MVIS_1594 (CED59578.1, 239 aa)
  6-phospho-D-glucono-1,5-lactone + H2O = 6-phospho-D-gluconate + H(+)
- Gnd, 6-phosphogluconate dehydrogenase (COG0362; EC 1.1.1.44): MVIS_3168 (CED61085.1, 500 aa)
  6-phospho-D-gluconate + NADP(+) = D-ribulose 5-phosphate + CO2 + NADPH
- Rpe, Ribulose-5-phosphate 3-epimerase (COG0036; EC 5.1.3.1): MVIS_4129 (CED62007.1, 224 aa)
  D-ribulose 5-phosphate = D-xylulose 5-phosphate
- RpiA, Ribose 5-phosphate isomerase A (COG0120; EC 5.3.1.6): MVIS_0840 (CED58866.1, 218 aa)
  aldehydo-D-ribose 5-phosphate = D-ribulose 5-phosphate
- TktA, Transketolase (COG0021; EC 2.2.1.1): MVIS_3594 (CED61499.1, 662 aa)
  D-sedoheptulose 7-phosphate + D-glyceraldehyde 3-phosphate = aldehydo-D-ribose 5-phosphate + D-xylulose 5-phosphate
- TalB, Transaldolase (COG0176; EC 2.2.1.2): MVIS_3523 (CED61429.1, 315 aa)
  D-sedoheptulose 7-phosphate + D-glyceraldehyde 3-phosphate = D-erythrose 4-phosphate + beta-D-fructose 6-phosphate
Not found in this genome: RpiB (COG0698)

Pathway or system: Pentose phosphate pathway.
